Myo-inositol degradation into D-glucuronate in Xiphophorus couchianus

Class: Polyol metabolism. Proteins placed by automatic annotation (unreviewed entries).

Sub-pathway: D-glucuronate from myo-inositol
Step 1 of 1: inositol oxygenase (EC 1.13.99.1). Genes: ENSXCOG00000020328.1 (A0A3B5MS29)
  myo-inositol + O2 = D-glucuronate + H2O + H(+) [RHEA:23696]
